Mureine biosynthesis in Anaerostipes hadrus BPB5

Genome GCF_001998765.1 (Clostridia); 11 of 11 orthologous groups present.

- MurA, UDP-N-acetylglucosamine enolpyruvyl transferase (COG0766; EC 2.5.1.7): DO83_RS06935 (WP_009204114.1, 431 aa)
  phosphoenolpyruvate + UDP-N-acetyl-alpha-D-glucosamine = UDP-N-acetyl-3-O-(1-carboxyvinyl)-alpha-D-glucosamine + phosphate
- MurB, UDP-N-acetylmuramate dehydrogenase (COG0812; 1.3.1.98): DO83_RS06495 (WP_008393811.1, 302 aa)
  UDP-N-acetyl-alpha-D-muramate + NADP(+) = UDP-N-acetyl-3-O-(1-carboxyvinyl)-alpha-D-glucosamine + NADPH + H(+)
- MurC, UDP-N-acetylmuramate-alanine ligase (COG0773; EC 6.3.2.8): DO83_RS07700 (WP_167543154.1, 461 aa)
  UDP-N-acetyl-alpha-D-muramate + L-alanine + ATP = UDP-N-acetyl-alpha-D-muramoyl-L-alanine + ADP + phosphate + H(+)
- MurD, UDP-N-acetylmuramoylalanine-D-glutamate ligase (COG0771; EC 6.3.2.9): DO83_RS12890 (WP_009204461.1, 454 aa)
  UDP-N-acetyl-alpha-D-muramoyl-L-alanine + D-glutamate + ATP = UDP-N-acetyl-alpha-D-muramoyl-L-alanyl-D-glutamate + ADP + phosphate + H(+)
- MurE, UDP-N-acetylmuramyl tripeptide synthase (COG0769; EC 6.3.2.13): DO83_RS01260 (WP_008393648.1, 485 aa)
  UDP-N-acetyl-alpha-D-muramoyl-L-alanyl-D-glutamate + meso-2,6-diaminopimelate + ATP = UDP-N-acetyl-alpha-D-muramoyl-L-alanyl-gamma-D-glutamyl-meso-2,6-diaminopimelate + ADP + phosphate + H(+)
- MurF, UDP-N-acetylmuramyl pentapeptide synthase (COG0770; EC 6.3.2.10): DO83_RS06440 (WP_077326166.1, 452 aa)
  UDP-N-acetyl-alpha-D-muramoyl-L-alanyl-gamma-D-glutamyl-L-lysine + D-alanyl-D-alanine + ATP = UDP-N-acetyl-alpha-D-muramoyl-L-alanyl-gamma-D-glutamyl-L-lysyl-D-alanyl-D-alanine + ADP + phosphate + H(+)
- Rfe, UDP-N-acetylmuramyl pentapeptide phosphotransferase/UDP-N-acetylglucosamine-1-phosphate transferase (COG0472; EC 2.7.8.13): DO83_RS12885 (WP_008392022.1, 323 aa), DO83_RS13380 (WP_040344532.1, 320 aa)
  UDP-N-acetyl-alpha-D-muramoyl-L-alanyl-gamma-D-glutamyl-L-lysyl-D-alanyl-D-alanine + di-trans,octa-cis-undecaprenyl phosphate = Mur2Ac(oyl-L-Ala-gamma-D-Glu-L-Lys-D-Ala-D-Ala)-di-trans,octa-cis-undecaprenyl diphosphate + UMP
- MurG, UDP-N-acetylglucosamine:LPS N-acetylglucosamine transferase (COG0707; EC 2.4.1.227): DO83_RS07275 (WP_077326322.1, 359 aa)
  Mur2Ac(oyl-L-Ala-gamma-D-Glu-L-Lys-D-Ala-D-Ala)-di-trans,octa-cis-undecaprenyl diphosphate + UDP-N-acetyl-alpha-D-glucosamine = beta-D-GlcNAc-(1->4)-Mur2Ac(oyl-L-Ala-gamma-D-Glu-L-Lys-D-Ala-D-Ala)-di-trans,octa-cis-undecaprenyl diphosphate + UDP + H(+)
- MurI, Glutamate racemase (COG0796; EC 5.1.1.3): DO83_RS08690 (WP_077326554.1, 267 aa)
  L-glutamate = D-glutamate
- DdlA, D-alanine-D-alanine ligase (COG1181; EC 6.3.2.4): DO83_RS08685 (WP_077326552.1, 353 aa)
  2 D-alanine + ATP = D-alanyl-D-alanine + ADP + phosphate + H(+)
- Alr, Alanine racemase (COG0787; EC 5.1.1.1): DO83_RS00640 (WP_077325158.1, 387 aa)
  L-alanine = D-alanine
